Novobiocin biosynthesis - Microcystis protocystis
KEGG pathway mprc00401
Organism: Microcystis protocystis (Prokaryotes > Bacteria > Cyanobacteriota > Microcystis)
Genes are placed on KEGG's reference pathway by orthology. The organism may not use every step.
Only part of this genome's gene assignments is listed here.
Class: Metabolism > Biosynthesis of other secondary metabolites

## Reactions
L-Tyrosine <=> 3-(4-Hydroxyphenyl)pyruvate. L-Tyrosine + 2-Oxoglutarate <=> 3-(4-Hydroxyphenyl)pyruvate + L-Glutamate (R00734, EC 2.6.1.9). Catalysed by histidinol-phosphate aminotransferase: hisC (ACQY1X_10530).
